Clusters of the STRING functional association network
Organism: Sorghum bicolor

Mixed, incl. Methyl indole-3-acetate esterase activity, and Regulation of defense response to insect: A0A1B6PL85, A0A1B6Q4E6, A0A1B6QD03, C5WNJ8_SORBI, C5X1W3_SORBI, C5X3Z2_SORBI, C5XA90_SORBI, C5XPA8_SORBI, C5Y312_SORBI, C5YN60_SORBI, C5YQ45_SORBI, C5YZ54_SORBI
Mixed, incl. Lipase, GDXG, putative serine active site, and Gibberellin biosynthetic process: A0A1B6Q4E6, A0A1B6QD03, C5X3Z2_SORBI, C5XPA8_SORBI, C5YN60_SORBI, C5YQ45_SORBI
Mixed, incl. Caspase domain, and VIT family: A0A194YMD9, A0A1B6P9D8, A0A1B6P9Z9, A0A1B6PAB3, A0A1B6PHR9, A0A1B6QC64, A0A1B6QD12, A0A1B6QD71, A0A1B6QIC4, A0A1B6QMS6, A0A1W0VXN1, A0A1W0W100, A0A1Z5R3B9, A0A1Z5R3H9, A0A1Z5RGM9, A0A1Z5RHB3, A0A1Z5RIS8, A0A1Z5RLP4, A0A1Z5RPU7, A0A1Z5RQN7, A0A1Z5S8B8, A0A1Z5S9H4, A0A1Z5S9Z6, A0A1Z5SA52, A0A1Z5SBB6, C5WM32_SORBI, C5WRG5_SORBI, C5WVS1_SORBI, C5WWX2_SORBI, C5WXQ4_SORBI, C5WXQ6_SORBI, C5X614_SORBI, C5X7D4_SORBI, C5XC44_SORBI, C5XDX8_SORBI, C5XGB3_SORBI, C5XKP6_SORBI, C5XMC8_SORBI, C5XMG1_SORBI, C5XN46_SORBI, C5XNM6_SORBI, C5XS46_SORBI, C5XVL4_SORBI, C5Y4D0_SORBI, C5Y671_SORBI, C5Y9X0_SORBI, C5YA41_SORBI, C5YB14_SORBI, C5YBK0_SORBI, C5YCP7_SORBI, C5YCZ5_SORBI, C5YET2_SORBI, C5YKN4_SORBI, C5YNA1_SORBI, C5YSL0_SORBI, C5Z0B8_SORBI, C5Z0E1_SORBI, C5Z586_SORBI, C5Z8W4_SORBI
Mixed, incl. Caspase domain, and VIT family: A0A1B6P9D8, A0A1B6P9Z9, A0A1B6PAB3, A0A1B6QMS6, A0A1W0VXN1, A0A1Z5R3B9, A0A1Z5R3H9, A0A1Z5RGM9, A0A1Z5RHB3, A0A1Z5RIS8, A0A1Z5RLP4, A0A1Z5RPU7, A0A1Z5RQN7, A0A1Z5S8B8, A0A1Z5S9H4, A0A1Z5S9Z6, C5WRG5_SORBI, C5WVS1_SORBI, C5WXQ4_SORBI, C5WXQ6_SORBI, C5X7D4_SORBI, C5XC44_SORBI, C5XMG1_SORBI, C5XNM6_SORBI, C5XS46_SORBI, C5XVL4_SORBI, C5Y4D0_SORBI, C5Y9X0_SORBI, C5YB14_SORBI, C5YBK0_SORBI, C5YCP7_SORBI, C5YCZ5_SORBI, C5YET2_SORBI, C5YNA1_SORBI, C5YSL0_SORBI, C5Z0B8_SORBI
Caspase domain, and N,N-dimethylaniline monooxygenase activity: A0A1B6P9D8, A0A1B6QMS6, A0A1Z5RGM9, A0A1Z5RLP4, A0A1Z5S8B8, A0A1Z5S9H4, C5WRG5_SORBI, C5WVS1_SORBI, C5WXQ4_SORBI, C5WXQ6_SORBI, C5XVL4_SORBI, C5Y4D0_SORBI, C5YBK0_SORBI, C5YCP7_SORBI, C5YET2_SORBI, C5YNA1_SORBI, C5YSL0_SORBI
Caspase domain, and Cysteine peptidase, cysteine active site: A0A1B6QMS6, A0A1Z5RLP4, A0A1Z5S9H4, C5WRG5_SORBI, C5WXQ4_SORBI, C5WXQ6_SORBI, C5XVL4_SORBI, C5Y4D0_SORBI, C5YCP7_SORBI, C5YNA1_SORBI
Caspase domain, and Cysteine peptidase, cysteine active site: A0A1B6QMS6, A0A1Z5RLP4, C5WRG5_SORBI, C5Y4D0_SORBI, C5YNA1_SORBI
VIT family, and Asparaginyl endopeptidase: A0A1B6P9Z9, A0A1B6PAB3, A0A1Z5RHB3, A0A1Z5RIS8, A0A1Z5RPU7, C5X7D4_SORBI, C5XC44_SORBI, C5XNM6_SORBI, C5XS46_SORBI, C5Y9X0_SORBI, C5YB14_SORBI, C5YCZ5_SORBI
VIT family, and Asparaginyl endopeptidase: A0A1B6PAB3, C5X7D4_SORBI, C5XNM6_SORBI, C5XS46_SORBI, C5Y9X0_SORBI, C5YCZ5_SORBI
Mixed, incl. RNA lariat debranching enzyme activity, and Exostosin family: A0A194YMD9, A0A1B6PHR9, A0A1B6QC64, A0A1B6QD12, A0A1B6QD71, A0A1B6QIC4, A0A1W0W100, A0A1Z5SA52, A0A1Z5SBB6, C5WM32_SORBI, C5WWX2_SORBI, C5X614_SORBI, C5XDX8_SORBI, C5XGB3_SORBI, C5XKP6_SORBI, C5XMC8_SORBI, C5XN46_SORBI, C5Y671_SORBI, C5YA41_SORBI, C5YKN4_SORBI, C5Z0E1_SORBI, C5Z586_SORBI, C5Z8W4_SORBI
Mixed, incl. Lipase, GDXG, putative histidine active site, and Exostosin family: A0A194YMD9, A0A1B6PHR9, A0A1B6QD12, A0A1B6QD71, A0A1W0W100, C5WWX2_SORBI, C5X614_SORBI, C5XDX8_SORBI, C5XGB3_SORBI, C5XKP6_SORBI, C5XMC8_SORBI, C5XN46_SORBI, C5Y671_SORBI, C5YA41_SORBI, C5YKN4_SORBI, C5Z0E1_SORBI, C5Z586_SORBI, C5Z8W4_SORBI
Mixed, incl. Chaperone DnaK, and TPR repeat-containing thioredoxin TTL1-4: A0A1B6QIR3, A0A1B6QP43, A0A1W0VUE5, A0A1Z5R505, C5YLG9_SORBI
Mixed, incl. Lipase, GDXG, putative histidine active site, and Endolysosome: A0A1B6PHR9, A0A1W0W100, C5XDX8_SORBI, C5XGB3_SORBI, C5XKP6_SORBI, C5XMC8_SORBI, C5XN46_SORBI, C5Y671_SORBI, C5YA41_SORBI, C5YKN4_SORBI, C5Z586_SORBI
Mixed, incl. Endolysosome, and SLC35B1-4/HUT1: A0A1W0W100, C5XGB3_SORBI, C5XKP6_SORBI, C5XN46_SORBI, C5Y671_SORBI, C5Z586_SORBI
Mixed, incl. Cell death in response to oxidative stress, and Peptidase S8, subtilisin, Asp-active site: A0A194YMD9, A0A1B6QD12, C5WWX2_SORBI, C5X614_SORBI, C5Z8W4_SORBI
RNA lariat debranching enzyme activity, and Cwf19-like protein: A0A1B6QC64, A0A1B6QIC4, A0A1Z5SA52, A0A1Z5SBB6, C5WM32_SORBI
Mixed, incl. Steroid binding, and Endoplasmic reticulum membrane organization: A0A194YRK4, A0A194YSB1, A0A194YSR2, A0A1B6P602, A0A1B6P6C1, A0A1B6P866, A0A1B6PCG6, A0A1B6PFJ3, A0A1B6PFP3, A0A1B6PL40, A0A1B6PMF3, A0A1B6PMH3, A0A1B6QR91, A0A1W0VR55, A0A1Z5R5K7, A0A1Z5R6R2, A0A1Z5RBY3, A0A1Z5RES2, A0A1Z5RFS4, A0A1Z5RM22, A0A1Z5SAJ5, C5WNR9_SORBI, C5WQI9_SORBI, C5WQW8_SORBI, C5WRM4_SORBI, C5WRX5_SORBI, C5WSH6_SORBI, C5WWC3_SORBI, C5WWE2_SORBI, C5WWE9_SORBI, C5X0V7_SORBI, C5X1T3_SORBI, C5X4B4_SORBI, C5X6R1_SORBI, C5XD20_SORBI, C5XEX1_SORBI, C5XHM9_SORBI, C5XHP5_SORBI, C5XSR1_SORBI, C5XT72_SORBI, C5XU93_SORBI, C5XU94_SORBI, C5XU95_SORBI, C5XUE1_SORBI, C5XV82_SORBI, C5XX83_SORBI, C5XXF7_SORBI, C5Y1H0_SORBI, C5Y5C3_SORBI, C5YCX9_SORBI, C5YGY3_SORBI, C5YH01_SORBI, C5YI95_SORBI, C5YJK1_SORBI, C5YP75_SORBI, C5Z0L4_SORBI, C5Z8J1_SORBI
Mixed, incl. Steroid binding, and Endoplasmic reticulum membrane organization: A0A194YRK4, A0A194YSB1, A0A194YSR2, A0A1B6P6C1, A0A1B6PCG6, A0A1B6PFJ3, A0A1B6PFP3, A0A1B6PL40, A0A1B6PMF3, A0A1B6PMH3, A0A1B6QR91, A0A1W0VR55, A0A1Z5R5K7, A0A1Z5R6R2, A0A1Z5RBY3, A0A1Z5SAJ5, C5WNR9_SORBI, C5WQI9_SORBI, C5WQW8_SORBI, C5WRM4_SORBI, C5WRX5_SORBI, C5WSH6_SORBI, C5WWC3_SORBI, C5WWE2_SORBI, C5WWE9_SORBI, C5X0V7_SORBI, C5X1T3_SORBI, C5X4B4_SORBI, C5X6R1_SORBI, C5XD20_SORBI, C5XHM9_SORBI, C5XSR1_SORBI, C5XT72_SORBI, C5XUE1_SORBI, C5XX83_SORBI, C5Y1H0_SORBI, C5Y5C3_SORBI, C5YCX9_SORBI, C5YGY3_SORBI, C5YH01_SORBI, C5YI95_SORBI, C5YJK1_SORBI, C5Z0L4_SORBI, C5Z8J1_SORBI
Oxysterol-binding protein, and Endoplasmic reticulum localization: A0A194YSB1, A0A1B6PCG6, A0A1B6PFJ3, A0A1B6PMF3, A0A1B6PMH3, A0A1B6QR91, A0A1W0VR55, A0A1Z5R5K7, A0A1Z5R6R2, A0A1Z5SAJ5, C5WNR9_SORBI, C5WQI9_SORBI, C5WQW8_SORBI, C5WRX5_SORBI, C5WSH6_SORBI, C5WWC3_SORBI, C5X4B4_SORBI, C5XHM9_SORBI, C5Y1H0_SORBI, C5YCX9_SORBI, C5YGY3_SORBI, C5YH01_SORBI, C5YI95_SORBI, C5Z0L4_SORBI
Oxysterol-binding protein, and Endoplasmic reticulum localization: A0A194YSB1, A0A1B6PCG6, A0A1B6PFJ3, A0A1B6PMF3, A0A1B6PMH3, A0A1B6QR91, A0A1W0VR55, A0A1Z5R5K7, A0A1Z5R6R2, A0A1Z5SAJ5, C5WNR9_SORBI, C5WSH6_SORBI, C5WWC3_SORBI, C5XHM9_SORBI, C5Y1H0_SORBI, C5YCX9_SORBI, C5YGY3_SORBI, C5YI95_SORBI, C5Z0L4_SORBI
Oxysterol-binding protein, and Endoplasmic reticulum localization: A0A194YSB1, A0A1B6PMF3, A0A1B6QR91, A0A1W0VR55, A0A1Z5R5K7, A0A1Z5R6R2, A0A1Z5SAJ5, C5WNR9_SORBI, C5WSH6_SORBI, C5XHM9_SORBI, C5Y1H0_SORBI, C5YGY3_SORBI, C5YI95_SORBI
Oxysterol-binding protein, and NAD+ nucleosidase activity: A0A194YSB1, A0A1B6QR91, A0A1W0VR55, A0A1Z5R6R2, A0A1Z5SAJ5, C5WSH6_SORBI
Oxysterol-binding protein, and phosphatidylinositol-4-phosphate phosphatase activity: A0A1B6PMF3, A0A1Z5R5K7, C5WNR9_SORBI, C5XHM9_SORBI, C5YI95_SORBI
Mixed, incl. Nonaspanin (TM9SF), and Negative regulation of cell growth: A0A194YRK4, A0A194YSR2, A0A1B6PFP3, A0A1B6PL40, A0A1Z5RBY3, C5WRM4_SORBI, C5WWE2_SORBI, C5X0V7_SORBI, C5X1T3_SORBI, C5X6R1_SORBI, C5XD20_SORBI, C5XSR1_SORBI, C5XT72_SORBI, C5XUE1_SORBI, C5XX83_SORBI, C5Y5C3_SORBI, C5YJK1_SORBI
Mixed, incl. Negative regulation of cell growth, and Glycine betaine transport: A0A1B6PL40, C5X1T3_SORBI, C5X6R1_SORBI, C5XD20_SORBI, C5XUE1_SORBI, C5YJK1_SORBI
Nonaspanin (TM9SF), and Chitin-binding: A0A194YRK4, A0A194YSR2, C5WWE2_SORBI, C5X0V7_SORBI, C5XX83_SORBI
Mixed, incl. Allergen V5/Tpx-1-related, conserved site, and BRCA1-associated protein 2: A0A1B6P602, A0A1B6P866, A0A1Z5RFS4, A0A1Z5RM22, C5XEX1_SORBI, C5XHP5_SORBI, C5XU93_SORBI, C5XU94_SORBI, C5XU95_SORBI, C5XV82_SORBI, C5XXF7_SORBI, C5YP75_SORBI
Mixed, incl. BRCA1-associated protein 2, and Endoplasmic reticulum localization: A0A1B6P602, A0A1B6P866, A0A1Z5RFS4, A0A1Z5RM22, C5XHP5_SORBI, C5XU94_SORBI, C5YP75_SORBI
EXS family, and Allergen V5/Tpx-1-related, conserved site: C5XEX1_SORBI, C5XU93_SORBI, C5XU95_SORBI, C5XV82_SORBI, C5XXF7_SORBI
Maf-like protein, and Cytokinin biosynthesis: A0A1B6QIE3, C5WRQ8_SORBI, C5WYD9_SORBI, C5X0L6_SORBI, C5X6U2_SORBI, C5Y499_SORBI
Mixed, incl. Lung seven transmembrane receptor, and Arsenite methyltransferase-like: A0A194YJV8, A0A194YRP4, A0A1B6PAJ8, A0A1B6PDV1, A0A1B6PH39, A0A1B6PU14, A0A1B6Q0N8, A0A1B6QDI3, A0A1B6QFH4, A0A1B6QIK7, A0A1W0VYN2, A0A1W0W128, A0A1W0W5R4, A0A1Z5RE08, A0A1Z5RGL5, A0A1Z5RIP7, A0A1Z5RP48, A0A1Z5S8I5, A0A1Z5S8S9, A0A1Z5SA82, A0A1Z5SAZ7, C5WR29_SORBI, C5WSP2_SORBI, C5X9L0_SORBI, C5XDP5_SORBI, C5XP25_SORBI, C5XRK6_SORBI, C5XXG6_SORBI, C5XXQ7_SORBI, C5Y819_SORBI, C5YB98_SORBI, C5YBX6_SORBI, C5YDB8_SORBI, C5YGW5_SORBI, C5YN65_SORBI, C5YWK9_SORBI, C5YZB5_SORBI, C5Z624_SORBI, C5Z625_SORBI, C5Z7H0_SORBI
Mixed, incl. Lung seven transmembrane receptor, and Beta-L-arabinofuranosidase, GH127: A0A194YRP4, A0A1B6PAJ8, A0A1B6PDV1, A0A1B6PH39, A0A1B6Q0N8, A0A1B6QFH4, A0A1W0VYN2, A0A1W0W128, A0A1W0W5R4, A0A1Z5RE08, A0A1Z5RGL5, A0A1Z5RIP7, A0A1Z5RP48, A0A1Z5S8I5, A0A1Z5SA82, A0A1Z5SAZ7, C5WR29_SORBI, C5WSP2_SORBI, C5XDP5_SORBI, C5XP25_SORBI, C5XRK6_SORBI, C5XXG6_SORBI, C5XXQ7_SORBI, C5YB98_SORBI, C5YBX6_SORBI, C5YDB8_SORBI, C5YGW5_SORBI, C5YN65_SORBI, C5YWK9_SORBI, C5YZB5_SORBI, C5Z624_SORBI, C5Z625_SORBI
Mixed, incl. Lung seven transmembrane receptor, and Cytoplasmic ubiquitin ligase complex: A0A194YRP4, A0A1B6PAJ8, A0A1B6PDV1, A0A1B6PH39, A0A1B6Q0N8, A0A1B6QFH4, A0A1W0W128, A0A1W0W5R4, A0A1Z5RIP7, A0A1Z5RP48, A0A1Z5S8I5, A0A1Z5SA82, A0A1Z5SAZ7, C5WR29_SORBI, C5WSP2_SORBI, C5XDP5_SORBI, C5XP25_SORBI, C5XRK6_SORBI, C5XXQ7_SORBI, C5YB98_SORBI, C5YBX6_SORBI, C5YDB8_SORBI, C5YGW5_SORBI, C5YWK9_SORBI, C5YZB5_SORBI
Mixed, incl. Lung seven transmembrane receptor, and Cytoplasmic ubiquitin ligase complex: A0A194YRP4, A0A1B6PAJ8, A0A1B6PDV1, A0A1B6PH39, A0A1B6Q0N8, A0A1B6QFH4, A0A1W0W128, A0A1W0W5R4, A0A1Z5RIP7, A0A1Z5S8I5, A0A1Z5SA82, A0A1Z5SAZ7, C5WR29_SORBI, C5WSP2_SORBI, C5XDP5_SORBI, C5YB98_SORBI, C5YDB8_SORBI, C5YWK9_SORBI
Sigma-70 region 2 , and Clathrin-coated vesicle cargo loading: A0A1B6PAJ8, A0A1B6Q0N8, A0A1W0W5R4, A0A1Z5RIP7, C5YWK9_SORBI
Lung seven transmembrane receptor, and Probable O-methyltransferase UstE-like: A0A1Z5S8I5, A0A1Z5SA82, C5XDP5_SORBI, C5YB98_SORBI, C5YDB8_SORBI
Beta-L-arabinofuranosidase, GH127, and Lumenal side of membrane: A0A1W0VYN2, A0A1Z5RE08, C5XXG6_SORBI, C5YN65_SORBI, C5Z624_SORBI, C5Z625_SORBI
Arsenite methyltransferase-like, and Probable O-methyltransferase UstE-like: A0A194YJV8, A0A1B6PU14, A0A1B6QDI3, A0A1B6QIK7, A0A1Z5S8S9, C5X9L0_SORBI
Mixed, incl. PRA1 family protein, and LIS1 homology motif: A0A194YQB4, A0A194YT38, A0A1B6P942, A0A1B6P993, A0A1B6PEG5, A0A1B6PF66, A0A1B6PH91, A0A1B6PIV9, A0A1B6QDV4, A0A1B6QNW1, A0A1B6QQY8, A0A1W0VYA1, A0A1Z5R5R6, A0A1Z5R681, A0A1Z5RCP4, A0A1Z5RG15, A0A1Z5RM87, A0A1Z5RRE7, A0A1Z5RRI9, A0A1Z5S8J9, C5WNS3_SORBI, C5WNV0_SORBI, C5WNW1_SORBI, C5WRN3_SORBI, C5WTY9_SORBI, C5WUR1_SORBI, C5WX57_SORBI, C5WZD7_SORBI, C5X192_SORBI, C5X1N1_SORBI, C5XD38_SORBI, C5XJR4_SORBI, C5XLM1_SORBI, C5XPS8_SORBI, C5XQN4_SORBI, C5XQY6_SORBI, C5XSG5_SORBI, C5XTS9_SORBI, C5XUB7_SORBI, C5XXF6_SORBI, C5Y0F4_SORBI, C5Y0R3_SORBI, C5Y2M2_SORBI, C5Y4B9_SORBI, C5Y6Z4_SORBI, C5YF12_SORBI, C5YKC0_SORBI, C5YQ40_SORBI, C5YT39_SORBI, C5YUK5_SORBI, C5YYP9_SORBI, C5YZ73_SORBI, C5Z0M6_SORBI, C5Z0N5_SORBI, C5Z1G5_SORBI
Mixed, incl. Yip1 domain, and Yippee domain: A0A194YQB4, A0A1B6P993, A0A1B6PEG5, A0A1B6PF66, A0A1B6QDV4, A0A1B6QNW1, A0A1B6QQY8, A0A1Z5R5R6, A0A1Z5RCP4, A0A1Z5RG15, A0A1Z5S8J9, C5WNS3_SORBI, C5WNW1_SORBI, C5WRN3_SORBI, C5WTY9_SORBI, C5WUR1_SORBI, C5WZD7_SORBI, C5X192_SORBI, C5X1N1_SORBI, C5XD38_SORBI, C5XJR4_SORBI, C5XLM1_SORBI, C5XQN4_SORBI, C5XQY6_SORBI, C5XSG5_SORBI, C5XUB7_SORBI, C5XXF6_SORBI, C5Y0F4_SORBI, C5Y0R3_SORBI, C5Y2M2_SORBI, C5Y4B9_SORBI, C5Y6Z4_SORBI, C5YF12_SORBI, C5YQ40_SORBI, C5YT39_SORBI, C5YUK5_SORBI, C5YYP9_SORBI, C5YZ73_SORBI, C5Z0M6_SORBI, C5Z0N5_SORBI
